Pathway: Lysine degradation - Frateuria aurantia
KEGG pathway fau00310
Organism: Frateuria aurantia (Prokaryotes > Bacteria > other Gammaproteobacteria > Frateuria)
Genes are placed on KEGG's reference pathway by orthology. The organism may not use every step.
Class: Metabolism > Amino acid metabolism

Reactions
* 5-Oxopentanoate <=> Glutarate. 5-Oxopentanoate + NAD+ + H2O <=> Glutarate + NADH + H+ (R02401, EC 1.2.1.20). Catalysed by succinate-semialdehyde dehydrogenase / glutarate-semialdehyde dehydrogenase: Fraau_1624, Fraau_3116.
* Acetoacetyl-CoA => Acetyl-CoA. 2 Acetyl-CoA <=> CoA + Acetoacetyl-CoA (R00238, EC 2.3.1.9). Catalysed by acetyl-CoA C-acetyltransferase: Fraau_0834, Fraau_2225.
* L-2-Aminoadipate 6-semialdehyde <=> L-2-Aminoadipate (R13037). Catalysed by L-aminoadipate-semialdehyde dehydrogenase: Fraau_1089.
* 2-Oxoadipate => (R)-2-Hydroxyglutarate. 2-Oxoadipate + Oxygen <=> (R)-2-Hydroxyglutarate + CO2 (R13011, EC 1.13.11.93). Catalysed by 2-oxoadipate dioxygenase/decarboxylase: Fraau_0633.
* [Dihydrolipoyllysine-residue succinyltransferase] S-glutaryldihydrolipoyllysine => Glutaryl-CoA. Glutaryl-CoA + Enzyme N6-(dihydrolipoyl)lysine <=> CoA + [Dihydrolipoyllysine-residue succinyltransferase] S-glutaryldihydrolipoyllysine (R02571, EC 2.3.1.61). Catalysed by 2-oxoglutarate dehydrogenase E2 component (dihydrolipoamide succinyltransferase): Fraau_1675.
* Enzyme N6-(dihydrolipoyl)lysine => Enzyme N6-(lipoyl)lysine. Enzyme N6-(dihydrolipoyl)lysine + NAD+ <=> Enzyme N6-(lipoyl)lysine + NADH + H+ (R07618, EC 1.8.1.4). Catalysed by dihydrolipoyl dehydrogenase: Fraau_1674, Fraau_2586, Fraau_2684.
* 4-Trimethylammoniobutanal => 4-Trimethylammoniobutanoate. 4-Trimethylammoniobutanal + NAD+ + H2O <=> 4-Trimethylammoniobutanoate + NADH + H+ (R03283, EC 1.2.1.3). Catalysed by aldehyde dehydrogenase (NAD+): Fraau_1946.
